Acinetobacter baumannii PG20180064

Carbohydrate-active enzymes of this genome, by CAZy family (locus or protein name [GenBank protein]).
Taxonomy ID: 470
Lineage: cellular organisms; Bacteria; Pseudomonadati; Pseudomonadota; Gammaproteobacteria; Moraxellales; Moraxellaceae; Acinetobacter; Acinetobacter calcoaceticus/baumannii complex
Glycoside Hydrolases (GH) in 16 proteins; GlycosylTransferases (GT) in 21 proteins; Carbohydrate Esterases (CE) in 3 proteins; Carbohydrate-Binding Modules (CBM) in 4 proteins

GH3
  FYA21_06350 (NagZ) [QEI75040.1]
GH23
  FYA21_18335 [QEI77207.1]
  FYA21_01500 [QEI74168.1]
  FYA21_04850 [QEI74766.1]
  FYA21_18315 [QEI77204.1]
GH23+CBM50+CBM50+CBM50+CBM50+CBM50+CBM50+CBM50+CBM50
  FYA21_09410 [QEI75581.1]
GH25
  FYA21_04895 [QEI74775.1]
GH103
  FYA21_04015 [QEI74624.1]
  FYA21_16880 (MltB) [QEI76936.1]
GH108
  FYA21_10600 [QEI75780.1]
  FYA21_15175 [QEI76620.1]
  FYA21_09255 [QEI75554.1]
  FYA21_10665 (fragment) [QEI75792.1]
GHnc
  FYA21_17850 (MltG) [QEI77115.1]
  FYA21_16885 [QEI76937.1]
GT2
  FYA21_18145 [QEI77172.1]
  FYA21_08430 (PgaC) [QEI75408.1]
  FYA21_16115 (PgaC) [QEI76792.1]
  FYA21_16405 [QEI76848.1]
  FYA21_01095 [QEI74099.1]
  FYA21_17625 [QEI77076.1]
GT4
  FYA21_04315 [QEI74673.1]
  FYA21_06360 [QEI77297.1]
  FYA21_06040 [QEI74982.1]
  FYA21_01090 [QEI74098.1]
GT19
  FYA21_13080 (LpxB) [QEI76229.1]
GT20
  FYA21_07650 [QEI77316.1]
GT25
  FYA21_01080 [QEI74096.1]
GT28
  FYA21_03165 (MurG) [QEI74469.1]
GT30
  FYA21_03045 [QEI74445.1]
GT51
  FYA21_02400 (PonA) [QEI74329.1]
  FYA21_16705 (MrcB) [QEI76903.1]
  FYA21_08680 (MtgA) [QEI75452.1]
GT119
  FYA21_16875 (RodA) [QEI76935.1]
  FYA21_05120 (FtsW) [QEI74819.1]
GT133
  FYA21_04310 [QEI74672.1]
CE4
  FYA21_03235 (PuuE) [QEI74482.1]
CE4+GH153
  FYA21_08425 (PgaB) [QEI75407.1]
CE11
  FYA21_03135 [QEI74463.1]
CBM50
  FYA21_04780 [QEI74757.1]
  FYA21_17340 [QEI77020.1]
  FYA21_07735 (LysM) [QEI75282.1]